MapMan bin: Carbohydrate metabolism > galactose metabolism
Species: Dioscorea dumetorum
Database: MapMan bin assignment (PLAZA 5.0)
Identifier: 3.7
Parent bin: Carbohydrate metabolism
Child terms with annotated genes: Carbohydrate metabolism > galactose metabolism > D-galactokinase (2)

Carbohydrate metabolism > galactose metabolism > D-galactokinase (2):
- DDU082G0016
- DDU479G0041
